Flowering under drought stress

Organism: Zoysia japonica
Source: Plant Reactome R-ZJA-9928785

Inferred computationally, by protein orthology, from the curated rice pathway; names of forms and residue numbers follow that pathway's proteins.

Parent pathway: Responses to stimuli: abiotic stimuli and stresses
Contains the pathways:
- Severe drought
- Mild drought

Genes (sub-pathways included) (71): Zjn_sc00001.1.g00340.1.am.mk, Zjn_sc00002.1.g03180.1.am.mk, Zjn_sc00002.1.g05650.1.sm.mkhc, Zjn_sc00003.1.g06980.1.am.mk, Zjn_sc00003.1.g07780.1.sm.mkhc, Zjn_sc00004.1.g03470.1.sm.mkhc, Zjn_sc00004.1.g07380.1.sm.mkhc, Zjn_sc00006.1.g01480.1.sm.mkhc, Zjn_sc00006.1.g03990.1.am.mk, Zjn_sc00007.1.g03740.1.sm.mkhc, Zjn_sc00007.1.g09550.1.sm.mkhc, Zjn_sc00007.1.g12230.1.sm.mkhc, Zjn_sc00009.1.g08870.1.sm.mkhc, Zjn_sc00011.1.g06440.1.sm.mkhc, Zjn_sc00012.1.g00180.1.sm.mkhc, Zjn_sc00013.1.g09640.1.sm.mk, Zjn_sc00015.1.g01350.1.sm.mkhc, Zjn_sc00015.1.g03430.1.sm.mkhc, Zjn_sc00015.1.g04190.1.sm.mkhc, Zjn_sc00017.1.g00430.1.am.mkhc, Zjn_sc00017.1.g02220.1.sm.mkhc, Zjn_sc00017.1.g04090.1.am.mk, Zjn_sc00017.1.g05610.1.am.mk, Zjn_sc00017.1.g07760.1.sm.mk, Zjn_sc00018.1.g03670.1.sm.mkhc, Zjn_sc00018.1.g04010.1.sm.mk, Zjn_sc00020.1.g01870.1.am.mk, Zjn_sc00020.1.g02380.1.sm.mk, Zjn_sc00020.1.g05820.1.sm.mk, Zjn_sc00020.1.g05870.1.am.mk, Zjn_sc00022.1.g00110.1.am.mkhc, Zjn_sc00022.1.g05950.1.sm.mk, Zjn_sc00024.1.g00810.1.am.mk, Zjn_sc00033.1.g02700.1.am.mk, Zjn_sc00037.1.g01910.1.sm.mk, Zjn_sc00039.1.g01200.1.sm.mk, Zjn_sc00041.1.g01920.1.sm.mk, Zjn_sc00043.1.g04080.1.am.mk, Zjn_sc00044.1.g05080.1.sm.mk, Zjn_sc00045.1.g00130.1.am.mk, Zjn_sc00049.1.g02050.1.sm.mk, Zjn_sc00049.1.g03620.1.sm.mkhc, Zjn_sc00053.1.g02180.1.am.mk, Zjn_sc00056.1.g00950.1.am.mkhc, Zjn_sc00056.1.g01460.1.am.mk, Zjn_sc00057.1.g01820.1.sm.mk, Zjn_sc00057.1.g01860.1.am.mk, Zjn_sc00058.1.g03380.1.sm.mkhc, Zjn_sc00058.1.g03410.1.am.mk, Zjn_sc00059.1.g00100.1.sm.mk, Zjn_sc00068.1.g02590.1.sm.mk, Zjn_sc00069.1.g00390.1.sm.mk, Zjn_sc00078.1.g03000.1.sm.mk, Zjn_sc00082.1.g00630.1.am.mk, Zjn_sc00086.1.g02660.1.am.mkhc, Zjn_sc00086.1.g03030.1.am.mk, Zjn_sc00087.1.g00540.1.sm.mkhc, Zjn_sc00089.1.g00940.1.am.mk, Zjn_sc00091.1.g01180.1.sm.mkhc, Zjn_sc00093.1.g01210.1.sm.mk, Zjn_sc00094.1.g00920.1.sm.mkhc, Zjn_sc00106.1.g00620.1.sm.mkhc, Zjn_sc00106.1.g01270.1.sm.mkhc, Zjn_sc00131.1.g00960.1.sm.mk, Zjn_sc00151.1.g00290.1.am.mk, Zjn_sc00155.1.g00270.1.sm.mkhc, Zjn_sc00194.1.g00460.1.am.mkhc, Zjn_sc00205.1.g00010.1.sm.mkhc, Zjn_sc02173.1.g00010.1.sm.mk, Zjn_sc07165.1.g00010.1.am.mk, Zjn_sc07317.1.g00010.1.am.mk